One subsystem of EMBL GEMs Alcanivorax pacificus W11 5, a genome-scale metabolic model of Alcanivorax pacificus W11 5: 23 reactions and 9 genes.
The model file names no subsystems; reactions are grouped by the subsystem or pathway that their identifiers have in BiGG, VMH, KEGG or MetaCyc, so a group may be only a fragment of its pathway.

- 3,4-Dihydroxybenzoate [extracellular space] <=> 3,4-Dihydroxybenzoate [periplasm]. 3,4DHBZt2, encoded by WP_008734900.1.
- 3-Methylbutanoic acid [extracellular space] <=> 3-Methylbutanoic acid [periplasm]. 3-methylbutanoic acid transport via diffusion (extracellular to periplasm), encoded by WP_008737598.1 or WP_035203945.1.
- 4-Hydroxybenzaldehyde [extracellular space] <=> 4-Hydroxybenzaldehyde [periplasm]. 4-hydroxybenzaldehyde transport via diffusion (extracellular to periplasm), encoded by WP_008737598.1 or WP_035203945.1.
- Arsenate [extracellular space] <=> Arsenate [periplasm]. Arsenate transporter (extracellular to periplasm), encoded by WP_008737598.1 or WP_035203945.1.
- Benzaldehyde [periplasm] <=> Benzaldehyde [extracellular space]. Benzaldehyde transport via diffusion (Extra-organism to periplasm), encoded by WP_008737598.1 or WP_035203945.1.
- Benzoate [extracellular space] <=> Benzoate [periplasm]. Benzoate transport via diffusion (extracellular to periplasm), encoded by WP_008737598.1 or WP_035203945.1.
- Choline sulfate [extracellular space] <=> Choline sulfate [periplasm]. CHOLS LPAREN ex RPAREN, encoded by WP_008738800.1.
- Dodecanoate (n-C12:0) [extracellular space] => Dodecanoate (n-C12:0) [periplasm]. Fatty acid (dodecanoate) transport via facilitated irreversible diffusion (extracellular to periplasm), encoded by WP_035205677.1.
- Guanine [extracellular space] <=> Guanine [periplasm]. Guanine transport via diffusion (extracellular to periplasm), encoded by WP_008737598.1 or WP_035203945.1.
- Hexadecanoate (n-C16:0) [extracellular space] => Hexadecanoate (n-C16:0) [periplasm]. Hexadecanoate transport via facilitated irreversible diffusion (extracellular to periplasm), encoded by WP_035205677.1.
- Hexadecenoate (n-C16:1) [extracellular space] => Hexadecenoate (n-C16:1) [periplasm]. Hexadecenoate transport via facilitated irreversible diffusion (extracellular to periplasm), encoded by WP_035205677.1.
- Isobutyrate [extracellular space] <=> Isobutyrate [periplasm]. Isobutyrate transport via diffusion (extracellular to periplasm), encoded by WP_008737598.1 or WP_035203945.1.
- KDO(2)-lipid IV(A) [periplasm] => KDO(2)-lipid IV(A) [extracellular space]. KDO(2)-lipid IV A transport via vector (periplasm to extracellular), no gene assigned.
- Octadecanoate (n-C18:0) [extracellular space] => Octadecanoate (n-C18:0) [periplasm]. Octadecanoate transport via facilitated irreversible diffusion (extracellular to periplasm), encoded by WP_035205677.1.
- Octadecenoate (n-C18:1) [extracellular space] => Octadecenoate (n-C18:1) [periplasm]. Octadecenoate (n-C18:1) transport via facilitated irreversible diffusion (extracellular to periplasm), encoded by WP_035205677.1.
- P-methyltoluene [extracellular space] <=> P-methyltoluene [periplasm]. P Xylt1, no gene assigned.
- Toluene [extracellular space] <=> Toluene [periplasm]. Toluene  outer membrane porin transport, encoded by WP_008737598.1 or WP_035203945.1.
- Tetradecanoate (n-C14:0) [extracellular space] => Tetradecanoate (n-C14:0) [periplasm]. Tetradecanoate transport via facilitated irreversible diffusion (extracellular to periplasm), encoded by WP_035205677.1.
- Tetradecenoate (n-C14:1) [extracellular space] => Tetradecenoate (n-C14:1) [periplasm]. Tetradecenoate transport via facilitated irreversible diffusion (extracellular to periplasm), encoded by WP_035205677.1.
- Novobiocin [extracellular space] <=> Novobiocin [periplasm]. Novobiocin transport via diffusion (extracellular to periplasm), spontaneous (no gene).
- H+ [periplasm] + Novobiocin [periplasm] => H+ [cytosol] + Novobiocin [extracellular space]. Novobiocin transport via TolC system, encoded by (WP_008738055.1 and WP_008739240.1 and WP_008739333.1) or (WP_008739240.1 and WP_008739241.1 and WP_008739333.1).
- Rifampin [extracellular space] <=> Rifampin [periplasm]. Rifampin transport via diffusion (extracellular to periplasm), spontaneous (no gene).
- H+ [periplasm] + Rifampin [periplasm] => H+ [cytosol] + Rifampin [extracellular space]. Rifampin transport via TolC system, encoded by (WP_008738055.1 and WP_008739240.1 and WP_008739333.1) or (WP_008739240.1 and WP_008739241.1 and WP_008739333.1).

Subsystem: Transport, Outer Membrane